DNA replication in Aspergillus sergii

Class: Genetic information processing. Proteins placed by automatic annotation (unreviewed entries).

Member: ribonucleoside-diphosphate reductase (EC 1.17.4.1). Genes: BDV39DRAFT_182290 (A0A5N6WRC4)
  a 2'-deoxyribonucleoside 5'-diphosphate + [thioredoxin]-disulfide + H2O = a ribonucleoside 5'-diphosphate + [thioredoxin]-dithiol [RHEA:23252]
